Retinol metabolism in Alca torda

Class: Cofactor metabolism. Proteins placed by automatic annotation (unreviewed entries).

Member: NADP-retinol dehydrogenase (EC 1.1.1.300). Genes: Rdh10 (ALCTOR_R00613, A0A7K6Z4D8)
  all-trans-retinol + NADP(+) = all-trans-retinal + NADPH + H(+) [RHEA:25033]
